Organism: Mixta gaviniae. Proteins placed by automatic annotation (unreviewed entries).

Sub-pathway: CDP-diacylglycerol from sn-glycerol 3-phosphate
Step 1 of 3: glycerol-3-phosphate 1-O-acyltransferase (EC 2.3.1.15). Genes: plsB (C2E15_19730, A0A2L0IKH3)
  sn-glycerol 3-phosphate + an acyl-CoA = a 1-acyl-sn-glycero-3-phosphate + CoA [RHEA:15325]
Step 2 of 3: 1-acylglycerol-3-phosphate O-acyltransferase (EC 2.3.1.51). Genes: C2E15_17785 (A0A1X1DH56)
  a 1-acyl-sn-glycero-3-phosphate + an acyl-CoA = a 1,2-diacyl-sn-glycero-3-phosphate + CoA [RHEA:19709]
Step 3 of 3: phosphatidate cytidylyltransferase (EC 2.7.7.41). Genes: C2E15_04770 (A0A2L0ID70)
  a 1,2-diacyl-sn-glycero-3-phosphate + CTP + H(+) = a CDP-1,2-diacyl-sn-glycerol + diphosphate [RHEA:16229]

Pathway: CDP-diacylglycerol biosynthesis (phospholipid metabolism) in Mixta gaviniae.
